Pathway: Vasopressin-regulated water reabsorption - Lemur catta (Ring-tailed lemur)
KEGG pathway lcat04962
Organism: Lemur catta (Ring-tailed lemur) (Eukaryotes > Animals > Mammals > Primates)
Derived from the reference map by orthology, which does not show that the pathway is active here.
Class: Organismal Systems > Excretory system

## Interactions and regulation (reference wiring, genes placed by orthology)
  VAMP2 binds STX4.
  AVP activates AVPR2.
  AVPR2 activates 123622308 [GNAS]/123622310 [GNAS].
  123622308 [GNAS]/123622310 [GNAS] activates ADCY6/ADCY3/ADCY9.
  ADCY6/ADCY3/ADCY9 activates 3',5'-Cyclic AMP.
  3',5'-Cyclic AMP activates PRKACB/PRKACA.
  PRKACB/PRKACA activates ARHGDIG/ARHGDIB/ARHGDIA and CREB1 group (CREB1, CREB3L3, CREB3L4, CREB3L1, CREB3, CREB3L2, 123647634 [CREB5]).
  PRKACB/PRKACA activates AQP2 by phosphorylation.
  CREB1 group induces expression of AQP2.

## Genes
  AVPR2 (123628469): vasopressin V2 receptor [K04228]
  PRKACB (123635476): cAMP-dependent protein kinase catalytic subunit beta isoform X1 [K04345; EC 2.7.11.11]
  PRKACA (123637748): cAMP-dependent protein kinase catalytic subunit alpha isoform X1 [K04345; EC 2.7.11.11]
  123622308: neuroendocrine secretory protein 55-like [K04632]
  123622310: guanine nucleotide-binding protein G(s) subunit alpha isoforms short isoform X1 [K04632]
  DCTN1 (123637072): dynactin subunit 1 isoform X1 [K04648]
  AVP (123622533): arginine vasopressin [K05242]
  CREB1 (123644073): cyclic AMP-responsive element-binding protein 1 isoform X1 [K05870]
  NSF (123620562): vesicle-fusing ATPase [K06027; EC 3.6.4.6]
  RAB5A (123628394): ras-related protein Rab-5A isoform X1 [K07887]
  RAB5B (123639672): ras-related protein Rab-5B [K07888]
  RAB5C (123620954): ras-related protein Rab-5C [K07889]
  RAB11A (123631555): ras-related protein Rab-11A [K07904]
  RAB11B (123635622): ras-related protein Rab-11B [K07905]
  ADCY3 (123636670): adenylate cyclase type 3 [K08043; EC 4.6.1.1]
  ADCY6 (123640442): adenylate cyclase type 6 isoform X1 [K08046; EC 4.6.1.1]
  ADCY9 (123632319): adenylate cyclase type 9 isoform X1 [K08049; EC 4.6.1.1]
  123647634: cyclic AMP-responsive element-binding protein 5 isoform X1 [K09047]
  CREB3L3 (123633885): cyclic AMP-responsive element-binding protein 3-like protein 3 isoform X1 [K09048]
  CREB3L4 (123634008): cyclic AMP-responsive element-binding protein 3-like protein 4 isoform X1 [K09048]
  CREB3L1 (123642645): cyclic AMP-responsive element-binding protein 3-like protein 1 isoform X1 [K09048]
  CREB3 (123646158): cyclic AMP-responsive element-binding protein 3 [K09048]
  CREB3L2 (123647675): cyclic AMP-responsive element-binding protein 3-like protein 2 isoform X1 [K09048]
  AQP2 (123640396): aquaporin-2 isoform X1 [K09865]
  AQP4 (123621646): aquaporin-4 [K09866]
  AQP3 (123646209): aquaporin-3 [K09876]
  DYNC1H1 (123622473): cytoplasmic dynein 1 heavy chain 1 [K10413]
  DYNC2H1 (123641883): cytoplasmic dynein 2 heavy chain 1 [K10414]
  DYNC1I2 (123643741): cytoplasmic dynein 1 intermediate chain 2 isoform X1 [K10415]
  DYNC1I1 (123647774): cytoplasmic dynein 1 intermediate chain 1 isoform X1 [K10415]
  DYNC1LI2 (123625464): cytoplasmic dynein 1 light intermediate chain 2 [K10416]
  DYNC1LI1 (123627840): cytoplasmic dynein 1 light intermediate chain 1 [K10416]
  DYNC2LI1 (123636859): cytoplasmic dynein 2 light intermediate chain 1 [K10417]
  DYNLL2 (123620440): dynein light chain 2, cytoplasmic [K10418]
  DYNLL1 (123625927): dynein light chain 1, cytoplasmic [K10418]
  DCTN2 (123639604): dynactin subunit 2 isoform X1 [K10424]
  DCTN4 (123638063): dynactin subunit 4 [K10426]
  DCTN5 (123632487): dynactin subunit 5 isoform X1 [K10427]
  DCTN6 (123626416): dynactin subunit 6 [K10428]
  123638566: dynactin 6 [K10428]
  ARHGDIG (123631390): rho GDP-dissociation inhibitor 3 [K12462]
  ARHGDIB (123639964): rho GDP-dissociation inhibitor 2 [K12462]
  ARHGDIA (123650703): rho GDP-dissociation inhibitor 1 [K12462]
  STX4 (123632702): syntaxin-4 isoform X1 [K13502]
  VAMP2 (123650922): vesicle-associated membrane protein 2 [K13504]
